One subsystem of AGORA2 Pyramidobacter piscolens W5455, a genome-scale metabolic model of Pyramidobacter piscolens W5455, version 2.01: 9 reactions and 7 genes.
Reactions are grouped by the subsystem they have in other AGORA2 strains.

1. Acetoacetyl Coenzyme A:Acetate Coa-Transferase, EC 6.2.1.16
   Acetoacetate + ATP + CoA → Acetoacetyl-CoA + AMP + Diphosphate  (cytoplasm)
   Genes: g.1034.peg.456 and unknown gene
   Rhea 16120; KEGG R01357; MetaNetX MNXR95136

2. Methylmalonyl-CoA mutase, EC 5.4.99.2
   Succinyl-CoA ⇌ (R)-methylmalonyl-CoA(5-)  (cytoplasm)
   MetaNetX MNXR3604

3. methylmalonyl-CoA epimerase, EC 5.1.99.1
   (R)-methylmalonyl-CoA(5-) ⇌ (S)-methylmalonyl-CoA(5-)  (cytoplasm)
   Genes: g.1034.peg.1858 or g.1034.peg.513
   MetaNetX MNXR83385

4. S 2 Methyl 3 oxopropanoyl CoA pyruvate carboxyltransferase
   (S)-methylmalonyl-CoA(5-) + Pyruvate ⇌ Oxaloacetate + Propanoyl-CoA  (cytoplasm)
   Genes: g.1034.peg.2353
   MetaNetX MNXR84576

5. Malonyl CoA pyruvate carboxytransferase
   Malonyl-CoA + Pyruvate ⇌ Acetyl-CoA + Oxaloacetate  (cytoplasm)
   Genes: g.1034.peg.2353
   MetaNetX MNXR14578

6. Phosphate acetyltransferase, EC 2.3.1.8
   phosphate + Propanoyl-CoA → CoA + Propanoyl phosphate  (cytoplasm)
   MetaNetX MNXR4501

7. Propionate kinase, EC 2.7.2.1
   ADP + Propanoyl phosphate ⇌ ATP + Propionate  (cytoplasm)
   Genes: g.1034.peg.94
   MetaNetX MNXR4375

8. 3-Oxopropanoate:NADP+ oxidoreductase (decarboxylating, CoA-acetylating)
   CoA + 3-oxopropanoate + NADP+ ⇌ H+ + Malonyl-CoA + NADPH  (cytoplasm)
   Genes: g.1034.peg.1826
   MetaNetX MNXR8994

9. 2-Oxobutanoate formate lyase, EC 2.3.1.54
   2-Oxobutanoate + CoA → Formate + Propanoyl-CoA  (cytoplasm)
   Genes: g.1034.peg.428
   MetaNetX MNXR3938

Subsystem: Propanoate metabolism